Methane metabolism - Wielerella bovis
KEGG pathway wbo00680
Organism: Wielerella bovis (Prokaryotes > Bacteria > Betaproteobacteria > Wielerella)
Derived from the reference map by orthology, which does not show that the pathway is active here.
Class: Metabolism > Energy metabolism

[Serine biosynthesis, glycerate-3P => serine (module M00020, partly present)]
1. 3-Phospho-D-glycerate => 3-Phosphonooxypyruvate. Reaction R01513. No gene is listed for this step.
2. 3-Phosphonooxypyruvate => O-Phospho-L-serine. O-Phospho-L-serine + 2-Oxoglutarate <=> 3-Phosphonooxypyruvate + L-Glutamate (R04173, EC 2.6.1.52). Catalysed by phosphoserine aminotransferase: serC (MIS45_04815).
3. O-Phospho-L-serine => L-Serine. O-Phospho-L-serine + H2O <=> L-Serine + Orthophosphate (R00582, EC 3.1.3.3). Catalysed by phosphoserine phosphatase: serB (MIS45_06940).

[Formaldehyde assimilation, xylulose monophosphate pathway (module M00344, partly present)]
1. Formaldehyde => Glycerone. Reaction R01440. No gene is listed for this step.
2. Glycerone => Glycerone phosphate. Reaction R01011. No gene is listed for this step.
3. Glycerone phosphate <=> D-Fructose 1,6-bisphosphate. D-Fructose 1,6-bisphosphate <=> Glycerone phosphate + D-Glyceraldehyde 3-phosphate (R01068, EC 4.1.2.13). Catalysed by fructose-bisphosphate aldolase, class II: fba (MIS45_01575).
4. D-Fructose 1,6-bisphosphate => D-Fructose 6-phosphate. D-Fructose 1,6-bisphosphate + H2O <=> D-Fructose 6-phosphate + Orthophosphate (R00762, EC 3.1.3.11). Catalysed by fructose-1,6-bisphosphatase I: MIS45_08675.

[Further reactions]
Glycine => L-Serine. 5,10-Methylenetetrahydrofolate + Glycine + H2O <=> Tetrahydrofolate + L-Serine (R00945, EC 2.1.2.1). Catalysed by glycine hydroxymethyltransferase: MIS45_03780.
Hydroxypyruvate => D-Glycerate. D-Glycerate + NAD+ <=> Hydroxypyruvate + NADH + H+ (R01388, EC 1.1.1.29). Catalysed by glycerate dehydrogenase: MIS45_00320.
2-Phospho-D-glycerate <=> Phosphoenolpyruvate. 2-Phospho-D-glycerate <=> Phosphoenolpyruvate + H2O (R00658, EC 4.2.1.11). Catalysed by enolase 1/2/3: eno (MIS45_02730).
Phosphoenolpyruvate => Oxaloacetate. Orthophosphate + Oxaloacetate <=> H2O + Phosphoenolpyruvate + CO2 (R00345, EC 4.1.1.31). Catalysed by phosphoenolpyruvate carboxylase: ppc (MIS45_04170).
Acetate <=> Acetyl phosphate. ATP + Acetate <=> ADP + Acetyl phosphate (R00315, EC 2.7.2.1). Catalysed by acetate kinase: MIS45_06235.
Acetyl phosphate <=> Acetyl-CoA. Acetyl-CoA + Orthophosphate <=> CoA + Acetyl phosphate (R00230, EC 2.3.1.8). Catalysed by phosphate acetyltransferase: pta (MIS45_04540).
(2R)-3-Sulfolactate => 3-Sulfopyruvate. (2R)-3-Sulfolactate + NAD+ <=> 3-Sulfopyruvate + NADH + H+ (R07136, EC 1.1.1.337). Catalysed by L-2-hydroxycarboxylate dehydrogenase (NAD+): MIS45_08080.
L-Serine => 5,10-Methylenetetrahydromethanopterin. L-Serine + 5,6,7,8-Tetrahydromethanopterin <=> 5,10-Methylenetetrahydromethanopterin + Glycine + H2O (R09099, EC 2.1.2.1). Catalysed by glycine hydroxymethyltransferase: MIS45_03780.
2-Phospho-D-glycerate <=> 3-Phospho-D-glycerate (R01518, EC 5.4.2.11). Catalysed by 2,3-bisphosphoglycerate-dependent phosphoglycerate mutase: MIS45_01385.
Pyruvate => Phosphoenolpyruvate. ATP + Pyruvate + H2O <=> AMP + Phosphoenolpyruvate + Orthophosphate (R00199, EC 2.7.9.2). Catalysed by pyruvate, water dikinase: ppsA (MIS45_03925).
S-(Hydroxymethyl)glutathione => S-Formylglutathione. S-(Hydroxymethyl)glutathione + NAD+ <=> S-Formylglutathione + NADH + H+ (R06983, EC 1.1.1.284). Catalysed by S-(hydroxymethyl)glutathione dehydrogenase / alcohol dehydrogenase: MIS45_07885, MIS45_10090.
S-Formylglutathione => Formate. S-Formylglutathione + H2O <=> Formate + Glutathione (R00527, EC 3.1.2.12). Catalysed by S-formylglutathione hydrolase: fghA (MIS45_07850).
